# Cell cycle > mitosis and meiosis > meiotic recombination > meiotic crossover > class II interference-insensitive crossover pathway > MUS81-independent pathway

Organism: Cyanidioschyzon merolae
Source: MapMan bin assignment (Mercator4 X4, Ensembl Plants 39)

Cell cycle > mitosis and meiosis > meiotic recombination > meiotic crossover > class II interference-insensitive crossover pathway > MUS81-independent pathway > FAN1 endonuclease (1):
- CYME_CMJ052C (hypothetical protein)

Identifier: 13.3.6.5.2.2
Parent bin: Cell cycle > mitosis and meiosis > meiotic recombination > meiotic crossover > class II interference-insensitive crossover pathway
Child terms with annotated genes: Cell cycle > mitosis and meiosis > meiotic recombination > meiotic crossover > class II interference-insensitive crossover pathway > MUS81-independent pathway > FAN1 endonuclease (1)
